Lipid metabolism > fatty acid biosynthesis > citrate shuttle > cytosolic NADP-dependent malic enzyme
Acer truncatum, MapMan bin assignment (PLAZA 5.0)

Identifier: 5.1.1.4
Parent bin: Lipid metabolism > fatty acid biosynthesis > citrate shuttle

Genes assigned to this bin (2):
- Atru.chr7.1448
- Atru.chr7.2060
